Phosphatidylglycerol biosynthesis in Mycena sanguinolenta

Class: Phospholipid metabolism. Proteins placed by automatic annotation (unreviewed entries).

Sub-pathway: phosphatidylglycerol from CDP-diacylglycerol
Step 1 of 2: CDP-diacylglycerol--glycerol-3-phosphate 1-phosphatidyltransferase (EC 2.7.8.5). Genes: MSAN_00320500 (A0A8H7DHC5)
  a CDP-1,2-diacyl-sn-glycerol + sn-glycerol 3-phosphate = a 1,2-diacyl-sn-glycero-3-phospho-(1'-sn-glycero-3'-phosphate) + CMP + H(+) [RHEA:12593]
